16bestgem Fistulifera solaris: toxoflavin biosynthesis
Organism: Fistulifera solaris
4 reactions and 16 genes.

- 4 H2O + GTP → 3 H+ + 2 phosphate + 2,5-diamino-6-(5-phospho-D-ribosylamino)pyrimidin-4(3H)-one + formate in the cytosol. 3,4-dihydroxy 2-butanone 4-phosphate synthase / GTP cyclohydrolase II, encoded by (FisN_18Hh260 and FisN_18Lh260) or (FisN_10Hh129 and FisN_10Lh129) or (FisN_25Hh028 and FisN_25Lh028) or (FisN_3Hh541 and FisN_3Lh541) or (FisN_15Lh259 and FisN_15Hh259).
- H+ + H2O + 2,5-diamino-6-(5-phospho-D-ribosylamino)pyrimidin-4(3H)-one → 5-amino-6-(5-phospho-D-ribosylamino)uracil + ammonium in the cytosol. diaminohydroxyphosphoribosylaminopyrimidine deaminase / 5-amino-6-(5-phosphoribosylamino)uracil reductase, encoded by (FisN_25Hh028 and FisN_25Lh028) or (FisN_15Lh259 and FisN_15Hh259) or (FisN_7Hh053 and FisN_7Lh053).
- 5-amino-6-(5-phospho-D-ribosylamino)uracil + NADPH + H+ → 5-amino-6-(5-phospho-D-ribitylamino)uracil + NADP+ in the cytosol. diaminohydroxyphosphoribosylaminopyrimidine deaminase / 5-amino-6-(5-phosphoribosylamino)uracil reductase, encoded by (FisN_25Hh028 and FisN_25Lh028) or (FisN_15Lh259 and FisN_15Hh259) or (FisN_7Hh053 and FisN_7Lh053).
- 5-amino-6-(5-phospho-D-ribitylamino)uracil + H2O → 5-amino-6-(D-ribitylamino)uracil + phosphate in the cytosol. pyrimidine phosphatase, encoded by FisN_23Hh206 and FisN_1Lh190 and FisN_23Lh206 and FisN_1Hh190.

Genes: FisN_18Hh260, FisN_18Lh260, FisN_10Hh129, FisN_10Lh129, FisN_25Hh028, FisN_25Lh028, FisN_3Hh541, FisN_3Lh541, FisN_15Lh259, FisN_15Hh259, FisN_7Hh053, FisN_7Lh053, FisN_23Hh206, FisN_1Lh190, FisN_23Lh206, FisN_1Hh190